# ABC transporters - Bacillus wiedmannii
KEGG pathway bwd02010
Organism: Bacillus wiedmannii (Prokaryotes > Bacteria > Bacilli > Bacillus)
The steps and any description are KEGG's general ones. This genome's genes are matched to them by orthology.
Class: Environmental Information Processing > Membrane transport

The ATP-binding cassette (ABC) transporters form one of the largest known protein families, and are widespread in bacteria, archaea, and eukaryotes. They couple ATP hydrolysis to active transport of a wide variety of substrates such as ions, sugars, lipids, sterols, peptides, proteins, and drugs. The structure of a prokaryotic ABC transporter usually consists of three components; typically two integral membrane proteins each having six transmembrane segments, two peripheral proteins that bind and hydrolyze ATP, and a periplasmic (or lipoprotein) substrate-binding protein. Many of the genes for the three components form operons as in fact observed in many bacterial and archaeal genomes. On the other hand, in a typical eukaryotic ABC transporter, the membrane spanning protein and the ATP-binding protein are fused, forming a multi-domain protein with the membrane-spanning domain (MSD) and the nucleotide-binding domain (NBD).

## Interactions and regulation (reference wiring, genes placed by orthology)
Orthophosphate is linked to the complex of CT694_22965 [pstB] + pstA + pstC + CT694_03995 [pstS]/CT694_22980 [pstS] (relation type not given).
Orthophosphoric monoester is linked to the complex of phnC + phnE + CT694_19595 [phnD] (relation type not given).
Teichoic acid is linked to the complex of tagH + CT694_28345 [tagG] (relation type not given).
Alkanesulfonate is linked to the complex of CT694_15565 [ssuB] + CT694_15555 [ssuC] + CT694_15560 [ssuA] (relation type not given).
4-Amino-5-hydroxymethyl-2-methylpyrimidine/N-Formyl-4-amino-5-aminomethyl-2-methylpyrimidine is linked to the complex of CT694_04165 [thiZ] + CT694_04170 [thiX] + CT694_04175 [thiY] (relation type not given).
L-Aspartate/L-Glutamate/L-Glutamine is linked to the complex of CT694_03625 [peb1A] + CT694_03630 [peb1B]/CT694_03635 [peb1B] + CT694_03620 [peb1C] (relation type not given).
Hemine is linked to the complex of CT694_17115 [hrtA] + CT694_17120 [hrtB] (relation type not given).
Bacitracin is linked to the complex of CT694_01710 [bcrA] + CT694_01705 [bcrB]/CT694_32430 [bcrB] (relation type not given).
Spermidine/Putrescine is linked to the complex of CT694_06920 [potA] + CT694_06925 [potB] + CT694_06930 [potC] + CT694_06935 [potD] (relation type not given).
Fe3+ is linked to the complex of CT694_07110 [afuC]/CT694_09310 [afuC] + CT694_07115 [afuB]/CT694_09320 [afuB] + CT694_07105 [afuA]/CT694_09315 [afuA]/CT694_28285 [afuA] (relation type not given).
Molybdate is linked to the complex of modB + modA (relation type not given).
L-Cystine is linked to the complex of CT694_04805 [tcyC] + CT694_04800 [tcyB] + CT694_04795 [tcyA] (relation type not given).
Bacitracin is linked to the complex of CT694_25840 [bceA]/CT694_30125 [bceA]/CT694_32545 [bceA] + CT694_25835 [bceB]/CT694_30120 [bceB]/CT694_32550 [bceB] (relation type not given).
L-Arginine/L-Lysine/L-Histidine is linked to the complex of CT694_22355 [artP] + CT694_22350 [artQ] + CT694_22345 [artR] (relation type not given).
Maltose/Maltodextrin is linked to CT694_09710 [msmX]/CT694_21605 [msmX] (relation type not given).
Betaine/Choline/L-Proline is linked to the complex of CT694_14855 [proV] + CT694_14850 [proW] + CT694_14860 [proX] (relation type not given).
Betaine/Choline/L-Proline is linked to the complex of CT694_12100 [opuA] + CT694_12105 [opuC] (relation type not given).
Galactose oligosaccharide/Cyclomaltodextrin/Maltodextrin is linked to the complex of CT694_09710 [msmX]/CT694_21605 [msmX] + CT694_21580 [ganQ] + CT694_21585 [ganP] + CT694_21590 [cycB] (relation type not given).
L-Valine/L-Leucine/L-Isoleucine is linked to the complex of CT694_10570 [livF] + CT694_10565 [livG] + CT694_10580 [livM] + CT694_10575 [livH] + CT694_10560 [livK]/CT694_30400 [livK] (relation type not given).
Melibiose/Raffinose/Isomaltotriose is linked to CT694_09710 [msmX]/CT694_21605 [msmX] (relation type not given).
Mannitol/D-Sorbitol is linked to CT694_09710 [msmX]/CT694_21605 [msmX] (relation type not given).
D-Methionine is linked to the complex of CT694_01025 [metN]/CT694_01890 [metN]/CT694_26660 [metN] + CT694_01020 [metI]/CT694_01895 [metI]/CT694_26655 [metI] + CT694_01030 [metQ] group (CT694_01030 [metQ], CT694_01900 [metQ], CT694_26645 [metQ], CT694_26650 [metQ]) (relation type not given).
Sucrose/Maltose/alpha,alpha-Trehalose is linked to CT694_09710 [msmX]/CT694_21605 [msmX] (relation type not given).
Oligopeptide is linked to the complex of CT694_06455 [oppF] + CT694_06450 [oppD] + CT694_06445 [oppC] + CT694_06440 [oppB] + CT694_01100 [oppA] group (CT694_01100 [oppA], CT694_01125 [oppA], CT694_06435 [oppA], CT694_09795 [oppA], CT694_09995 [oppA], CT694_11060 [oppA], CT694_15175 [oppA], CT694_19065 [oppA], CT694_19070 [oppA], CT694_19075 [oppA], CT694_31750 [oppA], CT694_33565 [oppA], CT694_34475 [oppA], CT694_34785 [oppA]) (relation type not given).
Cellobiose is linked to CT694_09710 [msmX]/CT694_21605 [msmX] (relation type not given).
alpha-1,5-L-Arabinobiose/alpha-1,5-L-Arabinotriose/alpha-1,5-L-Arabinotetraose is linked to CT694_09710 [msmX]/CT694_21605 [msmX] (relation type not given).
Chitobiose is linked to CT694_09710 [msmX]/CT694_21605 [msmX] (relation type not given).
D-Glucose/D-Mannose is linked to CT694_09710 [msmX]/CT694_21605 [msmX] (relation type not given).
Adenosine/Inosine/Uridine is linked to the complex of CT694_20420 [bmpA] + CT694_20405 [nupC] + CT694_20415 [nupA] + CT694_20410 [nupB] (relation type not given).
Zinc cation is linked to the complex of CT694_23030 [znuC] + CT694_23025 [znuB] + CT694_11025 [znuA] (relation type not given).
AI-2/D-Ribose/D-Xylose is linked to the complex of CT694_03760 [rbsA] + rbsC + CT694_03770 [rbsB] (relation type not given).
Biotin is linked to CT694_19290 [bioY]/CT694_26310 [bioY] (relation type not given).
AI-2 is linked to the complex of CT694_15900 [lsrA] + CT694_15890 [lsrD] + CT694_15895 [lsrC] + CT694_15885 [lsrB] (relation type not given).
Biotin is linked to the complex of CT694_00835 [ecfT]/CT694_14175 [ecfT]/CT694_17560 [ecfT] + CT694_00825 [ecfA1] + CT694_19290 [bioY]/CT694_26310 [bioY] + CT694_00830 [ecfA2] (relation type not given).

## Genes
CT694_15560: aliphatic sulfonates ABC transporter substrate-binding protein [K15553]
CT694_15555: ABC transporter permease [K15554]
CT694_15565: sulfonate ABC transporter ATP-binding protein [K15555; EC 7.6.2.14]
CT694_04175: ABC transporter substrate-binding protein [K15598]
CT694_04170: ABC transporter permease [K15599]
CT694_04165: ABC transporter ATP-binding protein [K15600]
modA (CT694_01155): molybdate ABC transporter substrate-binding protein [K02020]
modB (CT694_01150): molybdate ABC transporter permease subunit [K02018]
CT694_07105: putative 2-aminoethylphosphonate ABC transporter substrate-binding protein [K02012]
CT694_09315: ABC transporter substrate-binding protein [K02012]
CT694_28285: ABC transporter substrate-binding protein [K02012]
CT694_07115: putative 2-aminoethylphosphonate ABC transporter permease subunit [K02011]
CT694_09320: ABC transporter permease [K02011]
CT694_07110: putative 2-aminoethylphosphonate ABC transporter ATP-binding protein [K02010; EC 7.2.2.7]
CT694_09310: ABC transporter ATP-binding protein [K02010; EC 7.2.2.7]
CT694_06935: spermidine/putrescine ABC transporter substrate-binding protein [K11069]
CT694_06930: ABC transporter permease [K11070]
CT694_06925: ABC transporter permease [K11071]
CT694_06920: spermidine/putrescine ABC transporter ATP-binding protein [K11072; EC 7.6.2.11]
CT694_14860: glycine/betaine ABC transporter [K02002]
CT694_14850: glycine/betaine ABC transporter [K02001]
CT694_14855: glycine betaine/L-proline ABC transporter ATP-binding protein [K02000; EC 7.6.2.9]
CT694_12105: glycine/betaine ABC transporter permease [K05845]
CT694_12100: glycine/betaine ABC transporter ATP-binding protein [K05847; EC 7.6.2.9]
CT694_09710: ABC transporter ATP-binding protein [K10112; EC 7.5.2.-]
CT694_21605: ABC transporter ATP-binding protein [K10112; EC 7.5.2.-]
CT694_21590: cyclodextrin-binding protein [K15770]
CT694_21585: sugar ABC transporter permease [K15771]
CT694_21580: sugar ABC transporter permease [K15772]
CT694_20420: BMP family ABC transporter substrate-binding protein [K07335]
CT694_20410: ABC transporter permease [K23535]
CT694_20405: ABC transporter permease [K23536]
CT694_20415: ABC transporter ATP-binding protein [K23537]
CT694_03770: ribose ABC transporter substrate-binding protein RbsB [K10439]
rbsC (CT694_03765): ribose ABC transporter permease [K10440]
CT694_03760: sugar ABC transporter ATP-binding protein [K10441; EC 7.5.2.7]
CT694_03755: D-ribose pyranase [K06726; EC 5.4.99.62]
CT694_03995: phosphate-binding protein [K02040]
CT694_22980: phosphate ABC transporter substrate-binding protein [K02040]
pstC (CT694_04000): phosphate ABC transporter permease subunit PstC [K02037]
pstC (CT694_22975): phosphate ABC transporter permease subunit PstC [K02037]
pstA (CT694_04005): phosphate ABC transporter, permease protein PstA [K02038]
pstA (CT694_22970): phosphate ABC transporter, permease protein PstA [K02038]
CT694_22965: phosphate ABC transporter ATP-binding protein [K02036; EC 7.3.2.1]
CT694_19595: phosphate/phosphite/phosphonate ABC transporter substrate-binding protein [K02044]
phnE (CT694_19580): phosphonate ABC transporter, permease protein PhnE [K02042]
phnE (CT694_19585): phosphonate ABC transporter, permease protein PhnE [K02042]
phnC (CT694_19590): phosphonate ABC transporter ATP-binding protein [K02041; EC 7.3.2.2]
CT694_03625: glutamine ABC transporter substrate-binding protein [K10039]
CT694_03630: amino acid ABC transporter permease [K10040]
CT694_03635: glutamine ABC transporter permease [K10040]
CT694_03620: amino acid ABC transporter ATP-binding protein [K10041; EC 7.4.2.1]
CT694_04795: L-cystine-binding protein TcyA [K02424]
CT694_04800: amino acid ABC transporter permease [K10009]
CT694_04805: amino acid ABC transporter ATP-binding protein [K10010; EC 7.4.2.1]
CT694_22355: ABC transporter substrate-binding protein [K23059]
CT694_22350: amino acid ABC transporter permease [K17077]
CT694_22345: amino acid ABC transporter ATP-binding protein [K23060; EC 7.4.2.1]
CT694_10560: ABC transporter permease [K01999]
CT694_30400: amino acid-binding protein [K01999]
CT694_10575: branched-chain amino acid ABC transporter permease [K01997]
CT694_10580: branched-chain amino acid ABC transporter permease [K01998]
CT694_10565: ABC transporter ATP-binding protein [K01995]
CT694_10570: ABC transporter ATP-binding protein [K01996]
CT694_01030: metal ABC transporter substrate-binding protein [K02073]
CT694_01900: methionine ABC transporter substrate-binding protein [K02073]
CT694_26645: methionine ABC transporter substrate-binding protein [K02073]
CT694_26650: methionine ABC transporter substrate-binding protein [K02073]
CT694_01020: ABC transporter permease [K02072]
CT694_01895: ABC transporter permease [K02072]
CT694_26655: ABC transporter permease [K02072]
CT694_01025: methionine ABC transporter ATP-binding protein [K02071]
CT694_01890: methionine ABC transporter ATP-binding protein [K02071]
CT694_26660: methionine ABC transporter ATP-binding protein [K02071]
CT694_01100: peptide ABC transporter substrate-binding protein [K15580]
CT694_01125: peptide ABC transporter substrate-binding protein [K15580]
CT694_06435: peptide ABC transporter substrate-binding protein [K15580]
CT694_09795: peptide ABC transporter substrate-binding protein [K15580]
CT694_09995: peptide ABC transporter substrate-binding protein [K15580]
CT694_11060: peptide ABC transporter substrate-binding protein [K15580]
CT694_15175: peptide ABC transporter substrate-binding protein [K15580]
CT694_19065: peptide ABC transporter substrate-binding protein [K15580]
CT694_19070: peptide ABC transporter substrate-binding protein [K15580]
CT694_19075: peptide ABC transporter substrate-binding protein [K15580]
CT694_31750: peptide ABC transporter substrate-binding protein [K15580]
CT694_33565: peptide ABC transporter substrate-binding protein [K15580]
CT694_34475: peptide ABC transporter substrate-binding protein [K15580]
CT694_34785: peptide ABC transporter substrate-binding protein [K15580]
CT694_06440: ABC transporter permease [K15581]
CT694_06445: ABC transporter permease [K15582]
CT694_06450: ABC transporter ATP-binding protein [K15583]
CT694_06455: ABC transporter ATP-binding protein [K10823]
CT694_11025: adhesin [K09815]
CT694_23025: metal ABC transporter permease [K09816]
CT694_23030: metal ABC transporter ATP-binding protein [K09817; EC 7.2.2.20]
CT694_19290: biotin transporter BioY [K03523]
CT694_26310: BioY family transporter [K03523]
CT694_00835: energy-coupling factor transporter transmembrane protein EcfT [K16785]
CT694_14175: energy-coupling factor transporter transmembrane protein EcfT [K16785]
CT694_17560: ABC transporter permease [K16785]
CT694_00825: energy-coupling factor ABC transporter ATP-binding protein [K16786; EC 7.-.-.-]
CT694_00830: energy-coupling factor transporter ATPase [K16787; EC 7.-.-.-]
CT694_15885: autoinducer 2 ABC transporter substrate-binding protein LsrB [K10555]
CT694_15895: sugar ABC transporter permease [K10556]
CT694_15890: autoinducer 2 import system permease LsrD [K10557]
CT694_15900: sugar ABC transporter ATP-binding protein [K10558]
CT694_28345: ABC transporter permease [K09692]
tagH (CT694_28340): teichoic acid export protein ATP-binding subunit [K09693; EC 7.5.2.4]
CT694_17120: ABC transporter permease [K09813]
CT694_17115: ABC transporter ATP-binding protein [K09814; EC 7.6.2.-]
CT694_01705: ABC transporter permease [K19310]
CT694_32430: ABC transporter permease [K19310]
CT694_01710: bacitracin ABC transporter ATP-binding protein [K19309]
CT694_25835: ABC transporter permease [K11632]
CT694_30120: ABC transporter permease [K11632]
CT694_32550: ABC transporter permease [K11632]
CT694_25840: ABC transporter ATP-binding protein [K11631]
CT694_30125: bacitracin ABC transporter ATP-binding protein [K11631]
CT694_32545: bacitracin ABC transporter ATP-binding protein [K11631]
CT694_27890: ABC transporter permease [K09811]
ftsE (CT694_27895): cell division ATP-binding protein FtsE [K09812]
CT694_21960: acetoin ABC transporter permease [K16919]
CT694_21965: ABC transporter permease [K16919]
CT694_21950: ABC transporter ATP-binding protein [K16921]
CT694_04780: multidrug ABC transporter permease/ATP-binding protein [K18889]
CT694_19555: ABC transporter ATP-binding protein [K18889]
CT694_04785: multidrug ABC transporter permease [K18890]
CT694_19550: ABC transporter ATP-binding protein [K18890]
CT694_10695: ABC transporter ATP-binding protein [K18104; EC 7.6.2.2]
CT694_12840: multidrug ABC transporter ATP-binding protein [K18887]
CT694_12845: multidrug ABC transporter ATP-binding protein [K18888]
cydC (CT694_10630): thiol reductant ABC exporter subunit CydC [K16012]
cydD (CT694_10625): thiol reductant ABC exporter subunit CydD [K16013]
CT694_13690: ABC transporter ATP-binding protein [K18231]
CT694_27865: ABC transporter ATP-binding protein [K18231]
CT694_18480: Lsa family ABC-F type ribosomal protection protein [K19350]
